# RNA processing > pre-mRNA splicing > spliceosome-associated non-snRNP MOS4-associated complex (MAC)

Organism: Asparagus officinalis
Source: MapMan bin assignment (PLAZA 5.0)

RNA processing > pre-mRNA splicing > spliceosome-associated non-snRNP MOS4-associated complex (MAC) > core components (5):
- evm.TU.AsparagusV1_01.811.V1.1
- evm.TU.AsparagusV1_04.200.V1.1
- evm.TU.AsparagusV1_07.954.V1.1
- evm.TU.AsparagusV1_08.3244.V1.1
- evm.TU.AsparagusV1_10.1891.V1.1

RNA processing > pre-mRNA splicing > spliceosome-associated non-snRNP MOS4-associated complex (MAC) > associated components (11):
- evm.TU.AsparagusV1_01.2642.V1.1
- evm.TU.AsparagusV1_01.644.V1.1
- evm.TU.AsparagusV1_04.1096.V1.1
- evm.TU.AsparagusV1_04.1657.V1.1
- evm.TU.AsparagusV1_04.626.V1.1
- evm.TU.AsparagusV1_07.2668.V1.1
- evm.TU.AsparagusV1_07.518.V1.1
- evm.TU.AsparagusV1_08.695.V1.1
- evm.TU.AsparagusV1_08.72.V1.1
- evm.TU.AsparagusV1_10.1729.V1.1
- evm.TU.AsparagusV1_Unassigned.411.V1.1

RNA processing > pre-mRNA splicing > spliceosome-associated non-snRNP MOS4-associated complex (MAC) > recruitment to spliceosome (2):
evm.TU.AsparagusV1_04.2884.V1.1, evm.TU.AsparagusV1_01.3564.V1.1

Identifier: 16.2.5
Parent bin: RNA processing > pre-mRNA splicing
Child terms with annotated genes: RNA processing > pre-mRNA splicing > spliceosome-associated non-snRNP MOS4-associated complex (MAC) > core components (5); RNA processing > pre-mRNA splicing > spliceosome-associated non-snRNP MOS4-associated complex (MAC) > associated components (11); RNA processing > pre-mRNA splicing > spliceosome-associated non-snRNP MOS4-associated complex (MAC) > recruitment to spliceosome (2)
